Fatty acid and lipid metabolism

Organism: Humulus lupulus var. lupulus
Source: Plant Reactome R-HLP-3906998; GO: lipid metabolic process (GO:0006629)

Inferred computationally, by protein orthology, from the curated rice pathway; names of forms and residue numbers follow that pathway's proteins.

Parent pathway: Metabolism and regulation
Child pathways:
- Choline biosynthesis I (followed by: Choline biosynthesis III)
- Choline biosynthesis III
- Acyl-CoA synthetase pathway
- Cholesterol biosynthesis I
- Cholesterol biosynthesis II (via 24,25-dihydrolanosterol)
- Cholesterol biosynthesis III (via desmosterol)
- Glycolipid desaturation
- Lipid-A-precursor biosynthesis
- Cardiolipin biosynthesis
- Phospholipid biosynthesis I
- Sphingolipid metabolism

Participating genes (sub-pathways included) (83): HUMLU_pri_000001F.g136.t1, HUMLU_pri_000069F.g94.t1, HUMLU_pri_000092F.g52.t1, HUMLU_pri_000382F.g137.t1, HUMLU_pri_000382F.g138.t1, HUMLU_pri_000382F.g142.t1, HUMLU_pri_000382F.g144.t1, HUMLU_pri_000398F.g2.t1, HUMLU_pri_000414F.g13.t1, HUMLU_pri_000438F.g30.t1, HUMLU_pri_000511F.g41.t1, HUMLU_pri_000587F.g24.t1, HUMLU_pri_000629F.g3.t1, HUMLU_pri_000727F.g50.t2, HUMLU_pri_000823F.g28.t1, HUMLU_pri_000823F.g30.t1, HUMLU_pri_000843F.g4.t1, HUMLU_pri_000843F.g5.t1, HUMLU_pri_000965F.g26.t2, HUMLU_pri_001101F.g26.t1, HUMLU_pri_001116F.g42.t1, HUMLU_pri_001116F.g43.t1, HUMLU_pri_001116F.g48.t1, HUMLU_pri_001127F.g24.t1, HUMLU_pri_001176F.g32.t1, HUMLU_pri_001242F.g22.t1, HUMLU_pri_001270F.g51.t2, HUMLU_pri_001270F.g53.t1, HUMLU_pri_001273F.g6.t1, HUMLU_pri_001354F.g41.t2, HUMLU_pri_001354F.g42.t1, HUMLU_pri_001395F.g53.t1, HUMLU_pri_001503F.g5.t1, HUMLU_pri_001548F.g8.t1, HUMLU_pri_001607F.g3.t1, HUMLU_pri_001993F.g1.t1, HUMLU_pri_002128F.g12.t1, HUMLU_pri_002234F.g15.t1, HUMLU_pri_002370F.g37.t1, HUMLU_pri_002370F.g38.t1, HUMLU_pri_002467F.g15.t1, HUMLU_pri_002489F.g9.t1, HUMLU_pri_002630F.g4.t1, HUMLU_pri_002689F.g10.t1, HUMLU_pri_002892F.g25.t1, HUMLU_pri_002962F.g5.t1, HUMLU_pri_003029F.g2.t1, HUMLU_pri_003246F.g22.t2, HUMLU_pri_003247F.g28.t2, HUMLU_pri_003278F.g2.t4, HUMLU_pri_003685F.g54.t1, HUMLU_pri_003685F.g55.t2, HUMLU_pri_003835F.g1.t1, HUMLU_pri_003852F.g4.t1, HUMLU_pri_003994F.g27.t1, HUMLU_pri_004098F.g11.t1, HUMLU_pri_004119F.g4.t2, HUMLU_pri_004474F.g9.t1, HUMLU_pri_004613F.g2.t1, HUMLU_pri_004669F.g7.t1, HUMLU_pri_004804F.g4.t1, HUMLU_pri_004920F.g9.t2, HUMLU_pri_004979F.g13.t1, HUMLU_pri_005180F.g3.t1, HUMLU_pri_005253F.g10.t1, HUMLU_pri_005314F.g10.t2, HUMLU_pri_005352F.g2.t1, HUMLU_pri_005353F.g7.t1, HUMLU_pri_005610F.g8.t1, HUMLU_pri_005627F.g9.t2, HUMLU_pri_005809F.g2.t1, HUMLU_pri_005970F.g24.t1, HUMLU_pri_006006F.g2.t4, HUMLU_pri_006354F.g2.t1, HUMLU_pri_006535F.g1.t2, HUMLU_pri_006786F.g10.t1, HUMLU_pri_007018F.g1.t1, HUMLU_pri_008013F.g1.t1, HUMLU_pri_008165F.g6.t2, HUMLU_pri_008685F.g8.t2, HUMLU_pri_008834F.g1.t1, HUMLU_pri_009312F.g3.t1, HUMLU_pri_009362F.g2.t2